One subsystem of EMBL GEMs Marinifilum fragile JCM 15579, a genome-scale metabolic model of Marinifilum fragile JCM 15579: 70 reactions and 3 genes.
The model file names no subsystems; reactions are grouped by the subsystem or pathway that their identifiers have in BiGG, VMH, KEGG or MetaCyc, so a group may be only a fragment of its pathway.

1. LalaDgluMdap (tripeptide) transport via diffusion (extracellular to periplasm)
   L-alanine-D-glutamate-meso-2,6-diaminoheptanedioate [extracellular space] <-> L-alanine-D-glutamate-meso-2,6-diaminoheptanedioate [periplasm]

2. Acetate transport via diffusion (extracellular to periplasm)
   Acetate [extracellular space] <-> Acetate [periplasm]
   Genes: WP_054715502.1 or WP_054716695.1

3. Adenine transport via diffusion (extracellular to periplasm)
   Adenine [extracellular space] <-> Adenine [periplasm]

4. D-alanyl-D-alanine (DalaDala) transport via diffusion (extracellular to periplasm)
   D-Alanyl-D-alanine [extracellular space] <-> D-Alanyl-D-alanine [periplasm]

5. GlcNAc-anhMurNAc transport via diffusion (extracellular to periplasm)
   N-Acetyl-D-glucosamine(anhydrous)N-Acetylmuramic acid [extracellular space] <-> N-Acetyl-D-glucosamine(anhydrous)N-Acetylmuramic acid [periplasm]

6. L-asparagine transport via diffusion (extracellular to periplasm)
   L-Asparagine [extracellular space] <-> L-Asparagine [periplasm]

7. Arsenite transport via diffusion (extracellular to periplasm)
   Arsenite [extracellular space] <-> Arsenite [periplasm]

8. L-aspartate transport via diffusion (extracellular to periplasm)
   L-Aspartate [extracellular space] <-> L-Aspartate [periplasm]

9. Butyrate transport via diffusion (extracellular to periplasm)
   Butyrate (n-C4:0) [extracellular space] <-> Butyrate (n-C4:0) [periplasm]
   Genes: WP_054715502.1 or WP_054716695.1

10. Calcium (Ca+2) transport via diffusion (extracellular to periplasm), EC 3.6.3.8
   Calcium [extracellular space] <-> Calcium [periplasm]
   Genes: WP_054715502.1 or WP_054716695.1

11. Cadmium (Cd+2) transport via diffusion (extracellular to periplasm)
   Cadmium [extracellular space] <-> Cadmium [periplasm]
   Genes: WP_054715502.1 or WP_054716695.1

12. L-Cysteinylglycine transport via diffusion (extracellular to periplasm)
   Cys-Gly [extracellular space] <-> Cys-Gly [periplasm]

13. Choline transport via diffusion (extracellular to periplasm)
   Choline [extracellular space] <-> Choline [periplasm]

14. Chloride (Cl-1) transport via diffusion (extracellular to periplasm)
   Chloride [extracellular space] <-> Chloride [periplasm]
   Genes: WP_054715502.1 or WP_054716695.1

15. CO2 transport via diffusion (extracellular to periplasm)
   CO2 [extracellular space] <-> CO2 [periplasm]
   Genes: WP_054715502.1 or WP_054716695.1

16. Cobalt (Co+2) transport via diffusion (extracellular to periplasm)
   Co2+ [extracellular space] <-> Co2+ [periplasm]
   Genes: WP_054715502.1 or WP_054716695.1

17. Copper (Cu+2) transport via diffusion (extracellular to periplasm)
   Cu2+ [extracellular space] <-> Cu2+ [periplasm]
   Genes: WP_054715502.1 or WP_054716695.1

18. D-arabinose transport via diffusion (extracellular to periplasm)
   D Arabinose [extracellular space] <-> D Arabinose [periplasm]
   Genes: WP_054721347.1

19. Decanoate transport via diffusion (extracellular to periplasm)
   Decanoate (n-C10:0) [extracellular space] <-> Decanoate (n-C10:0) [periplasm]

20. Deoxyguanosine transport via diffusion (extracellular to periplasm)
   Deoxyguanosine [extracellular space] <-> Deoxyguanosine [periplasm]

21. Deoxyinosine transport via diffusion (extracellular to periplasm)
   Deoxyinosine [extracellular space] <-> Deoxyinosine [periplasm]

22. Ethanol transport via diffusion (extracellular to periplasm)
   Ethanol [extracellular space] <-> Ethanol [periplasm]
   Genes: WP_054715502.1 or WP_054716695.1

23. Formaldehyde transport via diffusion (extracellular to periplasm)
   Formaldehyde [extracellular space] <-> Formaldehyde [periplasm]

24. Iron (II) transport via diffusion (extracellular to periplasm)
   Fe2+ [extracellular space] <-> Fe2+ [periplasm]
   Genes: WP_054715502.1 or WP_054716695.1

25. Iron (III) transport via diffusion (extracellular to periplasm)
   Fe3+ [extracellular space] <-> Fe3+ [periplasm]
   Genes: WP_054715502.1 or WP_054716695.1

26. Formate transport via diffusion (extracellular to periplasm)
   Formate [extracellular space] <-> Formate [periplasm]
   Genes: WP_054715502.1 or WP_054716695.1

27. D-galactose transport via diffusion (extracellular to periplasm)
   D-Galactose [extracellular space] <-> D-Galactose [periplasm]

28. D-galacturonate transport via diffusion (extracellular to periplasm)
   D-Galacturonate [extracellular space] <-> D-Galacturonate [periplasm]
   Genes: WP_054715502.1 or WP_054716695.1

29. D-glucuronat transport via diffusion (extracellular to periplasm)
   D-Glucuronate [extracellular space] <-> D-Glucuronate [periplasm]
   Genes: WP_054715502.1 or WP_054716695.1

30. L-glutamine transport via diffusion (extracellular to periplasm)
   L-Glutamine [extracellular space] <-> L-Glutamine [periplasm]

31. L-glutamate transport via diffusion (extracellular to periplasm)
   L-Glutamate [extracellular space] <-> L-Glutamate [periplasm]

32. Glycerol transport via diffusion (extracellular to periplasm)
   Glycerol [extracellular space] <-> Glycerol [periplasm]
   Genes: WP_054715502.1 or WP_054716695.1

33. Guanosine transport via diffusion (extracellular to periplasm)
   Guanosine [extracellular space] <-> Guanosine [periplasm]

34. Glutathione transport via diffusion (extracellular to periplasm)
   Reduced glutathione [extracellular space] <-> Reduced glutathione [periplasm]

35. H2O transport via diffusion (extracellular to periplasm)
   H2O [extracellular space] <-> H2O [periplasm]
   Genes: WP_054715502.1 or WP_054716695.1 (can also be spontaneous)

36. H2s transport via diffusion (extracellular to periplasm)
   Hydrogen sulfide [extracellular space] <-> Hydrogen sulfide [periplasm]

37. Hydrogen transport via diffusion (extracellular to periplasm)
   H2 [extracellular space] <-> H2 [periplasm]
   Genes: WP_054715502.1 or WP_054716695.1

38. Proton transport via diffusion (extracellular to periplasm)
   H+ [extracellular space] <-> H+ [periplasm]
   Genes: WP_054715502.1 or WP_054716695.1

39. Hexanoate transport via diffusion (extracellular to periplasm)
   Hexanoate (n-C6:0) [extracellular space] <-> Hexanoate (n-C6:0) [periplasm]

40. Hypoxanthine transport via diffusion (extracellular to periplasm)
   Hypoxanthine [extracellular space] <-> Hypoxanthine [periplasm]
   Genes: WP_054715502.1 or WP_054716695.1

41. L-isoleucine transport via diffusion (extracellular to periplasm)
   L-Isoleucine [extracellular space] <-> L-Isoleucine [periplasm]
   Genes: WP_054715502.1 or WP_054716695.1

42. Indole transport via diffusion (extracellular to periplasm)
   Indole [extracellular space] <-> Indole [periplasm]

43. Inositol transport via diffusion (extracellular to periplasm)
   Myo-Inositol [extracellular space] <-> Myo-Inositol [periplasm]

44. Potassium transport via diffusion (extracellular to periplasm)
   Potassium [extracellular space] <-> Potassium [periplasm]
   Genes: WP_054715502.1 or WP_054716695.1

45. L-alanyl-D-glutamate transport via diffusion (extracellular to periplasm)
   L-alanine-D-glutamate [extracellular space] <-> L-alanine-D-glutamate [periplasm]

46. Lactose transport via diffusion (extracellular to periplasm)
   Lactose [extracellular space] <-> Lactose [periplasm]

47. L-leucine transport via diffusion (extracellular to periplasm)
   L-Leucine [extracellular space] <-> L-Leucine [periplasm]
   Genes: WP_054715502.1 or WP_054716695.1

48. L-lysine transport via diffusion (extracellular to periplasm)
   L-Lysine [extracellular space] <-> L-Lysine [periplasm]
   Genes: WP_054715502.1 or WP_054716695.1

49. Methanol transport via diffusion (extracellular to periplasm)
   Methanol [extracellular space] <-> Methanol [periplasm]
   Genes: WP_054715502.1 or WP_054716695.1

50. Magnesium (Mg+2) transport via diffusion (extracellular to periplasm)
   Magnesium [extracellular space] <-> Magnesium [periplasm]
   Genes: WP_054715502.1 or WP_054716695.1

51. Manganese (Mn+2) transport via diffusion (extracellular to periplasm)
   Mn2+ [extracellular space] <-> Mn2+ [periplasm]
   Genes: WP_054715502.1 or WP_054716695.1

52. Molybdate transport via diffusion (extracellular to periplasm)
   Molybdate [extracellular space] <-> Molybdate [periplasm]
   Genes: WP_054715502.1 or WP_054716695.1

53. Sodium transport via diffusion (extracellular to periplasm)
   Sodium [extracellular space] <-> Sodium [periplasm]
   Genes: WP_054715502.1 or WP_054716695.1

54. Ammonia transport via diffusion (extracellular to periplasm)
   Ammonium [extracellular space] <-> Ammonium [periplasm]
   Genes: WP_054715502.1 or WP_054716695.1 (can also be spontaneous)

55. Nickel transport via diffusion (extracellular to periplasm)
   Nickel [extracellular space] <-> Nickel [periplasm]
   Genes: WP_054715502.1 or WP_054716695.1

56. Nitrite transport via diffusion (extracellular to periplasm)
   Nitrite [extracellular space] <-> Nitrite [periplasm]
   Genes: WP_054715502.1 or WP_054716695.1

57. Nitrate transport via diffusion (extracellular to periplasm)
   Nitrate [extracellular space] <-> Nitrate [periplasm]
   Genes: WP_054715502.1 or WP_054716695.1

58. Octanoate transport via diffusion (extracellular to periplasm)
   Octanoate (n-C8:0) [extracellular space] <-> Octanoate (n-C8:0) [periplasm]

59. Phosphate transport via diffusion (extracellular to periplasm)
   Phosphate [extracellular space] <-> Phosphate [periplasm]
   Genes: WP_054715502.1 or WP_054716695.1

60. Propionate transport via diffusion
   Propionate (n-C3:0) [extracellular space] <-> Propionate (n-C3:0) [periplasm]
   Genes: WP_054715502.1 or WP_054716695.1

61. L-Prolinylglycine transport via diffusion (extracellular to periplasm)
   L-Prolinylglycine [extracellular space] <-> L-Prolinylglycine [periplasm]

62. Pyruvate transport via diffusion (extracellular to periplasm)
   Pyruvate [extracellular space] <-> Pyruvate [periplasm]
   Genes: WP_054715502.1 or WP_054716695.1

63. Raffinose transport transport via diffusion extracellular to periplasm
   Raffinose [extracellular space] <-> Raffinose [periplasm]
   Genes: WP_054721347.1

64. Sulfite transport via diffusion (extracellular to periplasm)
   Sulfite [extracellular space] <-> Sulfite [periplasm]
   Genes: WP_054715502.1 or WP_054716695.1

65. Sulfate transport via diffusion (extracellular to periplasm)
   Sulfate [extracellular space] <-> Sulfate [periplasm]
   Genes: WP_054715502.1 or WP_054716695.1

66. Spermidine transport via diffusion (extracellular to periplasm)
   Spermidine [extracellular space] <-> Spermidine [periplasm]

67. D-tartrate transport via diffusion (extracellular to periplasm)
   D-tartrate [extracellular space] <-> D-tartrate [periplasm]

68. Thiosulfate transport via diffusion (extracellular to periplasm)
   Thiosulfate [extracellular space] <-> Thiosulfate [periplasm]
   Genes: WP_054715502.1 or WP_054716695.1

69. L-valine transport via diffusion (extracellular to periplasm)
   L-Valine [extracellular space] <-> L-Valine [periplasm]
   Genes: WP_054715502.1 or WP_054716695.1

70. Zinc (Zn+2) transport via diffusion (extracellular to periplasm)
   Zinc [extracellular space] <-> Zinc [periplasm]
   Genes: WP_054715502.1 or WP_054716695.1

Genes: WP_054715502.1, WP_054716695.1, WP_054721347.1

Subsystem: Transport, Outer Membrane Porin